S-adenosylmethioninamine biosynthesis in Victivallis vadensis

Class: Amine and polyamine biosynthesis. Proteins placed by automatic annotation (unreviewed entries).

Sub-pathway: S-adenosylmethioninamine from S-adenosyl-L-methionine
Step 1 of 1: adenosylmethionine decarboxylase (EC 4.1.1.50). Genes: speH (C8D82_14328, A0A2U1AFP5)
  S-adenosyl-L-methionine + H(+) = S-adenosyl 3-(methylsulfanyl)propylamine + CO2 [RHEA:15981]
